Vancomycin biosynthesis in Pseudonocardia petroleophila

Class: Antibiotic biosynthesis. Proteins placed by automatic annotation (unreviewed entries).

Other members. Genes: H6H00_05730 (A0A7G7ML11)
